# Traes_6DL_EF6D5D4FA targets (part 6 of 10)

Organism: Triticum aestivum
Source: PlantRegMap

Genes with the motif in their promoter, continued:
Traes_2AL_BB97D9F90, EPlTAEG00000009431, Traes_7AL_0FB67374A, Traes_2AS_FD9400CA8, Traes_7AS_44BA3255B, EPlTAEG00000004168, Traes_1DL_323B6EDD7, Traes_4BL_C4C5A7075, Traes_4AS_5335AE1B0, Traes_4AL_7D38CC007, EPlTAEG00000004210, Traes_6DS_AFF0E5FF2, Traes_3DL_3C6983C57, Traes_4BL_12BDBA2B4, Traes_6AL_1335D2988, Traes_7BS_C80D337FD, Traes_2AL_91E6A8ED6, Traes_1BS_21C5730C3, Traes_6DS_2E2FF9774, EPlTAEG00000006686, Traes_4BS_E8B53F73C, Traes_5AL_6C347CE42, Traes_4DL_D45A3EBAA, Traes_7AL_8930BB978, Traes_2BL_F592F9F38,
Traes_1AS_25137937E, TRAES3BF089000130CFD_g, Traes_4DS_A6EB74E35, Traes_7BL_FBA45F10E, Traes_6BS_4F47E0700, TRAES3BF060100060CFD_g, Traes_5BL_DA4CA26BA, Traes_6AL_C711B0791, TRAES3BF039500020CFD_g, EPlTAEG00000007700, Traes_2DL_04BB2BD07, EPlTAEG00000008498, Traes_1AS_41B85D3B9, EPlTAEG00000004185, Traes_1AS_520F23BD4, TRAES3BF104400060CFD_TG, Traes_7DL_95D9358F8, Traes_2DL_20A9E6F75, Traes_2AS_7F10E8C6D, Traes_3DS_C9823BB1B, Traes_4AL_8F0290B9D, Traes_3AS_C6652998B, Traes_4BL_BE3E058A6, Traes_7BL_40260C234, Traes_4AL_8A16D0A1E,
Traes_6DS_4DD2D9807, Traes_2DL_EF1B14C40, Traes_6BL_466BC45E9, Traes_5DL_92E9067DE, Traes_5AL_F1AEA6A33, Traes_1AL_B872AB4D7, Traes_4BS_ADB6672F0, Traes_7DL_D9AF9D18B, Traes_6BL_6D1E03CE4, Traes_4AL_ED1214ED1, Traes_4DS_BD8D12F871, Traes_2DL_099F54442, Traes_2DL_8AF5EDE87, Traes_2BL_A465A5769, Traes_6AL_61F686AB7, TRAES3BF270500120CFD_g, Traes_4BL_7EBF7B708, EPlTAEG00000007318, Traes_5AL_4588BD7B6, TRAES3BF151600050CFD_g, Traes_7BL_7C90B7B93, EPlTAEG00000006858, EPlTAEG00000004537, Traes_5BL_E306D3A27, EPlTAEG00000004852,
Traes_2BS_F75822422, Traes_2BL_253F52620, EPlTAEG00000001784, Traes_6AS_B1E4A3FAB, Traes_5AL_3AC102570, Traes_6AS_6700F0D26, TRAES3BF045900060CFD_g, Traes_5AS_D2D3B246B, EPlTAEG00000008394, TRAES3BF023100030CFD_g, Traes_4DS_FB5C2E77A, Traes_6DL_D9A94A0F1, EPlTAEG00000007340, Traes_4AL_98AA61AC9, Traes_6AL_7B4E7C8D9, Traes_4DL_EC3FC2245, Traes_7AL_DE19C3E97, Traes_7DL_BB0D13E1D, Traes_4AL_3D689F240, Traes_7AL_E26BF5CB1, Traes_7DL_FDD56DA11, Traes_2BL_06FE94FAD, Traes_7BS_0B82BFBBB, TRAES3BF075400040CFD_g, Traes_2BL_7514768BD,
Traes_7BL_758FFC2CB, EPlTAEG00000002564, EPlTAEG00000008210, TRAES3BF087400010CFD_g, Traes_4DS_D39C3F0D2, EPlTAEG00000000683, Traes_2DL_8CEB98016, Traes_6BL_47A9BB934, Traes_1BL_19F1C21A6, Traes_4BL_9C9FAF62C, Traes_4DL_13D0713D4, Traes_6AS_3F739BAFF, Traes_4BS_4C7DB5DA9, Traes_2AL_7EBEB171F, Traes_7BS_3F1DBF445, Traes_7DL_5320E59A61, Traes_5DS_6696F604C, Traes_4DL_39159EFE0, Traes_4DS_7DF55BA13, Traes_7DL_2BE8008C3, EPlTAEG00000006794, Traes_6AS_D7528CBFE, TRAES3BF003200050CFD_g, Traes_5BL_4BD4F3E6E, Traes_3AL_09042FCEC,
Traes_7DL_AFB9695B2, Traes_1AL_247E47551, TRAES3BF022500010CFD_g, Traes_2DL_3D4292439, Traes_4DS_A93EBB9CF, Traes_5BS_46299431D, Traes_4BL_D187341B1, Traes_4BL_01C253F57, Traes_4DS_2092D79E9, Traes_2AL_AA9826E22, Traes_3DL_1E1BAE38E, Traes_6AS_C7D284CC1, Traes_6DS_C8CCAAFEA, Traes_1AS_BEFEF1613, Traes_1AL_4490ED4C6, Traes_5BS_0BE445E96, Traes_4BS_FB954A7B2, Traes_4DL_AFE97C149, Traes_5BL_1D5084FF8, Traes_1AL_15E99335E, Traes_5BL_03B778722, Traes_2DS_C67148428, Traes_7BS_D53D5F719, Traes_1DS_FE10585EC, Traes_2DL_EA93B788F,
EPlTAEG00000001326, Traes_7BL_DA56AD247, Traes_2BS_1638411DC, Traes_2AS_4B3B4FE8F, EPlTAEG00000008872, EPlTAEG00000009467, Traes_5AL_72A928516, Traes_4DS_97AAB43271, Traes_5BL_FB925B48C, Traes_4BL_7019B4E19, EPlTAEG00000009375, Traes_6DS_13E7328BE, TRAES3BF010700070CFD_g, Traes_4BL_E642866BF, Traes_2DS_A8043C04C, EPlTAEG00000006952, Traes_7BS_C07116D06, Traes_5BL_914F9D378, Traes_7BS_BACB3E0BB, Traes_6BS_F61A12118, Traes_3AL_7E159B3E4, Traes_7DS_DBD3CC435, Traes_3DS_13606A5C7, TRAES3BF079400020CFD_g, Traes_1AL_FC50A1181,
Traes_1DL_C4BCF25A2, Traes_5AS_C458D04EB, Traes_7AL_ADAC59D80, Traes_6AS_BAB3B9D53, Traes_4AS_52E1DA341, TRAES3BF273400010CFD_g, Traes_2DL_64D191C24, Traes_4AS_3D5875DB5, Traes_4AS_39E8DE3EC, TRAES3BF101100010CFD_g, Traes_7DS_EFB144315, Traes_7BL_59577D41B, Traes_2AL_9A9B26465, Traes_7BS_A6EF003A8, Traes_4BL_2FE37AA5C, Traes_4BL_39E80EB81, Traes_2AS_8B72FC3CB, Traes_2BL_AA9759E05, Traes_7DL_8E58390B8, Traes_3AL_C58492242, Traes_2DL_F11A33CED, Traes_7AL_158E31A67, Traes_2AL_0EB34993E, Traes_7BS_A92305295, Traes_6AS_CD1841D05,
Traes_1AL_F86A7485C, Traes_3AS_7529A2159, Traes_2AS_F5534777D1, Traes_2BL_FAF0D3449, Traes_6AL_B8A4C8336, Traes_1BS_B52288482, Traes_6DL_0B541496F, EPlTAEG00000008221, Traes_3AL_2CE67E53F, EPlTAEG00000008174, Traes_6DS_2DEEF3CA7, Traes_6AS_1EF252E0A, Traes_3AL_8456B7FB8, TRAES3BF046300200CFD_g, Traes_3DL_5E12422AD, Traes_3DL_342E8A893, Traes_7BS_6DFE37F47, Traes_4BS_8A5DAED26, Traes_6DS_02AD99F41, Traes_1DS_30AD24C13, Traes_5AS_A40621A8D, TRAES3BF085400030CFD_g, Traes_1AL_AB5F1C8C9, Traes_2AS_362FB7223, Traes_4AS_E032A1D4D,
Traes_5BL_00226E39C, Traes_7BS_96AC64708, Traes_7BS_6D0676F00, EPlTAEG00000008896, TRAES3BF001900010CFD_g, Traes_2AL_39432DCB1, Traes_6DS_B6E53FECE, Traes_3DL_FAF0D3449, Traes_1AL_14F111CBD, Traes_3AS_715EF0B4C, EPlTAEG00000005776, Traes_1AS_6B82B6F0D, Traes_1DL_BD63909EE, Traes_6AL_997401645, Traes_5AS_BEA1C7DA6, TRAES3BF013300070CFD_g, Traes_1BL_3E97FDCCD, TRAES3BF007000060CFD_g, Traes_6AS_AF0D795CF, Traes_5DS_C16C07DD1, Traes_7AS_A8D17AEAC, TRAES3BF031100020CFD_NCG, Traes_7BL_DD489A918, Traes_5DS_94D21BF47, Traes_1BL_DC75B5C62,
Traes_1AS_F98F74FCD, Traes_1AL_B9BC939F9, Traes_6DL_B201A0B59, EPlTAEG00000004293, Traes_5DL_44017C8CE, Traes_4AL_0101FE8EB, Traes_2BL_7118CC456, Traes_5BL_44DB2B3BA, EPlTAEG00000005855, Traes_5BL_F167D5635, Traes_4AL_E2BACF604, Traes_4DS_320ED10EB, Traes_6AS_0D08DEFD0, Traes_5BL_2991219E3, Traes_4BL_6DC3B27A5, Traes_1BL_1CC58A144, Traes_1AL_28010F812, Traes_5BS_A3BFE872B, EPlTAEG00000006133, Traes_4DL_EC464DA711, Traes_4BL_67B4B16E5, Traes_6BL_C041F6565, Traes_7DS_2545C4835, Traes_1DS_C4B07CF2B, Traes_7DL_1F6591D75,
Traes_3AS_256A57167, Traes_6DL_8C5C24A39, Traes_5DL_9824E97A8, Traes_6AS_E1707A5FA, EPlTAEG00000000239, TRAES3BF035000040CFD_g, Traes_2BL_416111F9B, Traes_5BL_7444BC60E, Traes_2BL_0F18ED637, Traes_2AS_5C7DAFECA, Traes_4DL_C06FA1A5C, Traes_4DL_003D33B3C, Traes_3AL_8D5C41118, Traes_6BL_4A774D9D6, Traes_7BS_E84316DC2, Traes_3DL_C1FD5EB05, Traes_2AS_2ADC2212F, Traes_3DL_F32B49981, Traes_2BS_B5954EDDD, Traes_1DL_B38CFA350, Traes_7BS_8F1C8872E, Traes_4BS_262C70465, Traes_1DS_5BEB7E9E7, Traes_4AL_37D98E743, Traes_5AL_458E737F9,
Traes_1DL_C84BEDC59, Traes_5BS_3EF605D3A, Traes_6AS_7DFA8A09B, Traes_7AL_DF3D82D2B1, Traes_7DS_9BEDE6270, Traes_7AS_69B4D2085, Traes_3AS_05318B736, EPlTAEG00000004367, Traes_4AL_2571194AB2, Traes_2BS_4FBAE7F1A, Traes_1BS_92497D630, Traes_2DS_F6D6A3F7A, Traes_7AS_979D13652, Traes_4BS_47E114CA4, Traes_3B_3142C10C9, TRAES3BF055300030CFD_g, Traes_7BL_B012744EB1, TRAES3BF128500130CFD_g, TRAES3BF032400020CFD_g, TRAES3BF046300150CFD_g, Traes_1AL_07ADD1FD1, Traes_5DL_79B0A5D49, Traes_4DS_4545B3EA8, Traes_7AS_652516F76, Traes_1AS_9A7108A27,
Traes_5BL_E3ED26EAF1, Traes_1DL_B38045FC5, Traes_4AL_97514210E, EPlTAEG00000004260, Traes_6DS_93D73467D, Traes_2BL_FC8887901, Traes_2BL_33410A32A, Traes_2AL_A8DEE8564, Traes_3AL_B9A32D1E8, Traes_2AS_83EDE87E7, Traes_7AS_B9B308572, Traes_2BS_7C75EBA4A, Traes_3AL_09E79F8E9, TRAES3BF060600260CFD_g, Traes_2DL_044186A26, Traes_3AL_102C9A43C, Traes_2AS_42C13EE1C, Traes_1AL_3D9EA5952, Traes_5BL_CEF07DD751, Traes_4BL_F98239B7E, Traes_4AL_8B52D54FD, Traes_4AL_92E1FDAEE, Traes_7DL_66AD9FDA9, Traes_2AS_0287FED2F, Traes_4DS_9C754D573,
TRAES3BF110100090CFD_g, Traes_7DL_285701187, Traes_1BL_8AC21563E, Traes_1BL_F63A1C348, Traes_4DS_F713B0347, Traes_2BL_3EF023231, Traes_2DL_D3CB992DB, Traes_6BL_4AECACB3F, Traes_2AS_B5CB0D677, Traes_6BL_96B1E804F, Traes_2DL_D76DEF4A8, Traes_2DL_B73CAF327, TRAES3BF068600020CFD_g, EPlTAEG00000006490, EPlTAEG00000005034, Traes_5AL_98686FFA1, Traes_1AL_B9A38E127, Traes_3DL_5DE96C1D2, Traes_7DS_8D05289EF, TRAES3BF090100020CFD_NCG, Traes_2BL_980024675, Traes_5BL_4D1B3BAE9, Traes_4DS_D2B684729, Traes_3AS_C12059719, Traes_2BS_6249E432F,
Traes_4AL_2553DCA11, Traes_2BS_BD937497C, Traes_6DS_DF3D82D2B, Traes_1AL_2C64052F0, Traes_5BL_054434680, Traes_7AL_8CD3B9289, Traes_1AS_88C48C6BC, Traes_7AS_0F15B8F76, Traes_6AS_680CEF9F6, Traes_7BL_FF48B06EB, Traes_1BL_E1133EA59, Traes_5BS_9B199BDA9, TRAES3BF024300200CFD_g, Traes_2DL_213D50BC5, Traes_1BL_6592C84C3, Traes_4DS_745FEF53E, Traes_5DS_A4D233AC8, Traes_2BS_C776CD323, Traes_4BS_7BD8F662C, TRAES3BF052700420CFD_g, Traes_7BS_8EC42E158, Traes_1BL_2F2FCE5CD, Traes_7AL_E6076B3D1, Traes_1AL_CC827E5C6, EPlTAEG00000001697,
Traes_1DL_C1FED70BB, TRAES3BF089000160CFD_g, Traes_6BL_FBAB7B43C, TRAES3BF137200010CFD_g, Traes_6DL_A20148997, Traes_3DL_4A6765AB0, Traes_3AS_5320E59A6, Traes_5DL_3E9D34976, Traes_3B_31B195152, Traes_4DL_3018FA4AD, Traes_5BL_8C4C32086, Traes_5DL_8666CEFB9, TRAES3BF053100300CFD_g, Traes_2DL_CFE422FE3, Traes_6DS_C04E71D8F, Traes_2BL_765C03F01, Traes_4BS_568959636, Traes_3AL_E9A97403A, Traes_3DS_41F9B0386, TRAES3BF032000020CFD_TG, EPlTAEG00000005730, Traes_2BL_7BFBA8CBF, Traes_5BL_C1E5BBED1, Traes_4BL_73C7B8662, TRAES3BF105800110CFD_g,
Traes_5BL_B083A1243, Traes_2BL_51C841B59, Traes_7AS_BE3419D5C, Traes_7DL_6B4FA59C6, EPlTAEG00000001911, Traes_5DL_D5B319876, Traes_6BS_40260C234, Traes_5BS_5E8A2DA07, Traes_4AL_418A24628, Traes_2BS_B9F3A0286, Traes_5DL_8629EC029, Traes_4DL_92CE4A8D1, Traes_7DL_262C704653, Traes_1DS_F6A82A6D3, EPlTAEG00000001358, Traes_4BS_4FB4784F0, Traes_5BL_85AAC3436, Traes_2AL_341202155, EPlTAEG00000004297, Traes_2AL_29B2C075A, Traes_4DS_6CAAB052A, TRAES3BF007300340CFD_g, Traes_5BL_B5395A54A, EPlTAEG00000006976, Traes_4AL_416A78462,
Traes_6BS_92497D630, Traes_1AL_13E5810F4, Traes_4BS_9719BE69C, Traes_3AL_9BB1C1A3B, Traes_1BS_2A33D289F, Traes_5AL_8E8FD711E, Traes_2BL_1093E3C87, Traes_1AS_0626B3352, Traes_1AL_0D9C3AC58, TRAES3BF278100060CFD_g, Traes_1DL_B4B6F4BAC, Traes_2AL_267502097, EPlTAEG00000000783, EPlTAEG00000004423, Traes_1AL_4C3A67755, Traes_6BL_99F6035F3, Traes_6BL_099BB023B, EPlTAEG00000000226, Traes_3DL_B5AC37ED4, Traes_6DL_1C1818E54, EPlTAEG00000009184, Traes_6AS_E4353C2F7, EPlTAEG00000003929, Traes_3DL_B8D90369B, Traes_5DL_ED2D31195,
TRAES3BF007300160CFD_TG, Traes_6BL_D92BA0B38, Traes_2BL_13F87C128, Traes_4BS_6943FED4B, Traes_6AS_148C79718, Traes_5BL_8B62815AB, TRAES3BF042100030CFD_g, Traes_5DL_0B101612E, Traes_7DS_71B7CE7F2, Traes_5BL_9A27C4A75, Traes_1AS_06ED54842, Traes_6BL_EF91BC921, Traes_3DL_A91ADA3C7, Traes_1AS_570581E09, Traes_1AS_98EA68706, Traes_4AL_2475C298D, EPlTAEG00000004818, Traes_4AS_3773FB7EF, Traes_1AL_EBDF59DA7, TRAES3BF091400220CFD_g, Traes_1AL_C67A37ED9, EPlTAEG00000009618, Traes_4BS_51ADFA071, Traes_5DL_02F607510, Traes_5AS_9362806F6,
Traes_2DS_6638D8E9A, Traes_4BS_B36D53E8B, Traes_3B_7447D77DE, Traes_2DL_587BB20BF, EPlTAEG00000004885, Traes_5BS_45A326A9F, Traes_2DS_B16D2DED9, TRAES3BF093200080CFD_g, Traes_2BL_583D73025, Traes_5AS_62CC650D3, TRAES3BF064800020CFD_g, Traes_7BS_62FDC3C38, EPlTAEG00000007647, Traes_2BS_762E60A0B, EPlTAEG00000007618, Traes_5BS_BCC1B9791, Traes_5BS_DE1CD2DA4, EPlTAEG00000002316, Traes_5DL_A2F035707, Traes_1BL_AE5DC5AD5, EPlTAEG00000000763, Traes_6DS_C82936CD0, Traes_4DS_7BFF7C746, Traes_4DS_D4F07976C, Traes_5BS_6BBFCF0D0,
EPlTAEG00000000649, Traes_7AS_3692C2D40, Traes_7DL_148233785, Traes_5DL_4DB54FD3E, EPlTAEG00000007310, Traes_7BS_9D1E05CB7, Traes_2AS_4C9807337, TRAES3BF026100090CFD_g, Traes_3AS_5379B266E, Traes_7DL_BF9C602A5, EPlTAEG00000009491, Traes_3B_1E2E0E177, EPlTAEG00000009526, Traes_6BL_2D2978AFB, Traes_6AL_1016424B7, Traes_2BL_8CB0E0722, Traes_7AL_043F7AE3F, Traes_3DL_DBFBC0273, Traes_2DL_81B173B33, Traes_4AL_DF3D82D2B, Traes_4AL_A2B0A2263, Traes_4BS_C85D0067A, Traes_5DL_FAB4FFF61, Traes_4AL_5D644DE5A, Traes_3DL_262C70465,
Traes_5DS_A8ACF02B1, Traes_1DL_731C38058, TRAES3BF020300070CFD_g, Traes_6AL_3EF3A4900, Traes_3DL_B35EC6838, Traes_7DS_E82F0FAE3, Traes_7DS_E788EA913, TRAES3BF098800040CFD_g, EPlTAEG00000009548, Traes_5AL_443462665, TRAES3BF151800020CFD_g, EPlTAEG00000004688, EPlTAEG00000009353, Traes_5BS_577D58A57, Traes_5AL_C9236F111, Traes_7AS_E0411A453, TRAES3BF025000020CFD_TG, Traes_2AL_3A4A862F7, Traes_1BL_8717E9B52, Traes_4BS_35172DDC1, Traes_2BL_9D6B34FA1, Traes_5DL_88EED21D7, Traes_2AL_EA97397C5, Traes_7AL_1F05FB37E, Traes_7DL_21D800790,
Traes_4BL_71DC6F8EA, EPlTAEG00000009369, Traes_2BS_C53977249, Traes_7DL_3E33C1525, Traes_4BL_7E2E98E50, Traes_7BL_188D34D63, Traes_7BL_4955BA7E7, Traes_5BL_86A6A1185, Traes_1BL_244A707C6, Traes_7DS_B6EC17328, Traes_7AL_2A57956BC, EPlTAEG00000000328, Traes_4AS_8A64DBE8E, Traes_5DS_30095FBE9, Traes_4DS_20734641C, Traes_5DS_503F10289, Traes_7DL_11CFCAD46, Traes_2DL_DEC20E38B, Traes_1BS_F1B481DED, Traes_4AS_5F0F67074, Traes_5BL_F977DE803, Traes_4BL_FA2A383A2, Traes_6BS_F1B3DBB60, Traes_5BS_023AB8CF3, Traes_4BL_9A9B26465,
TRAES3BF119300010CFD_TG, Traes_4AL_198AD99FF, Traes_1DL_2E49090AA, Traes_6AS_A92DEAA15, Traes_7AS_631A20A84, Traes_5BL_5681D8269, Traes_1AS_36865F81C, Traes_5DS_9E43338FA, Traes_3AS_EC81BA997, EPlTAEG00000002984, Traes_7AL_F507A9C43, Traes_7BL_971CEE966, Traes_5DL_191C18950, Traes_7AS_DF9D17123, Traes_7DS_8374B3432, Traes_3DS_5E7EB0C2F, Traes_5DS_DF3D82D2B2, Traes_7AL_1C7BD24FB, TRAES3BF027700010CFD_g, Traes_5DS_4A308315B, TRAES3BF040600060CFD_ncg, EPlTAEG00000002694, TRAES3BF099800020CFD_NCG, Traes_4DS_E6CC2F742, Traes_3AL_9A407BAB0,
TRAES3BF078700170CFD_g, EPlTAEG00000006374, Traes_2BL_AF11EA149, Traes_5DL_46A01A4E2, EPlTAEG00000002514, Traes_1DL_AB11956C9, Traes_2DL_30F23E577, Traes_2DL_7D1A97D86, Traes_6BL_9353FB6E5, Traes_4BL_335FA152B, Traes_1BS_D921105E8, Traes_3AL_7E93B4295, Traes_7DL_77C8E7026, Traes_4BS_A435E6D76, Traes_1BL_25B8AB99E, TRAES3BF038300170CFD_g, EPlTAEG00000004125, Traes_5BL_25A214479, TRAES3BF036700040CFD_g, Traes_5BL_1E751EF1F, Traes_5DL_C7D284CC1, Traes_1DS_1E6189B01, Traes_4AL_5A95E58C0, Traes_5DL_4D8D5ACA5, Traes_4AL_0F12BF5E1,
Traes_7DS_854E2AD57, Traes_4AL_5320E59A62, Traes_2BL_657D729B2, Traes_3DS_6C9E8F4A7, Traes_2AL_77C8E7026, TRAES3BF041400010CFD_g, Traes_1BL_5D23F5133, Traes_7AL_6E7A07EE9, Traes_5BL_81C21388D, EPlTAEG00000000249, Traes_5BL_6F5717D80, Traes_2BL_892E33F26, Traes_7AL_26B0EBEE6, Traes_1BS_FAF0D3449, EPlTAEG00000000227, Traes_1BL_A4D7C9409, Traes_1DS_464EBC131, Traes_2BL_07AD14DF5, Traes_6AS_98389F095, Traes_6DS_0CAC4B5FF, Traes_4DL_00E5FF6AA, Traes_4BS_49F12ED80, Traes_2AL_FD0320F1D, Traes_3AL_4E621A250, Traes_5BL_29ED53259,
Traes_4DS_0CFD9B88F, Traes_6DS_245D18B2F, Traes_5AL_1669E674D, Traes_3DL_30B0B4CA4, Traes_2BS_C6FABF6C3, Traes_1DS_AF1AE931D, EPlTAEG00000008307, Traes_1AL_4E7084A54, Traes_2DL_EA70E2EB5, Traes_4DS_5320E59A6, Traes_4DS_1F89C1BCA, EPlTAEG00000000263, Traes_2BS_26ED8506D, Traes_5BL_46DAD7F2E, EPlTAEG00000003861, Traes_4AS_050F32D60, Traes_5BL_3A6B74A80, Traes_2AS_EA4CAC33F, Traes_7AL_5AD2BD98D, EPlTAEG00000004701, Traes_1BL_B9305B451, Traes_4AS_DC6504579, TRAES3BF007300390CFD_g, Traes_7DL_872BF43C7, Traes_5BL_1625E3789,
Traes_4DS_AD9285C66, EPlTAEG00000005212, Traes_3B_DE6B289E7, Traes_1AL_CDCC94D25, Traes_1DS_1F8F33F9A, Traes_1AL_BD44FF6CC, Traes_6DS_D8ED109D3, Traes_4DL_9BBFDE200, EPlTAEG00000002704, TRAES3BF054400020CFD_g, Traes_2DL_45AE8A157, Traes_4AS_866E12EE7, Traes_1BL_F58666DCB, Traes_2BS_D38DF7BEB, Traes_6DL_87C2CC844, Traes_7AS_B2B968048, Traes_5AL_9C03C779C, Traes_1AL_D3394E236, EPlTAEG00000009084, Traes_6BL_C85D0067A, Traes_2DL_7D58E9850, Traes_7BL_9A74957CA, Traes_1DS_427E0E3C7, Traes_7DL_2F3CA6392, EPlTAEG00000006960,
TRAES3BF082600150CFD_g, Traes_4AL_795BE6DDA, Traes_5BL_8965F0A35, Traes_1BL_A1A6E39BD, Traes_2AL_EB27BEF91, Traes_7DL_8D02A2581, Traes_7DS_5F61859E4, Traes_4AL_FDC79B0B5, Traes_5AL_77F217F4D, Traes_2DS_385C95A2A, Traes_2DS_6634EACA7, Traes_6BL_E617C99CA, Traes_2AS_6C17FE4F0, Traes_7BS_FF98A70EC, EPlTAEG00000008065, Traes_4BS_F74B411CB, Traes_6DL_FD8A6A45F, Traes_2AL_77B172DB2, Traes_4BS_69BE06489, Traes_6AS_F8EAC555A, Traes_4DS_72ABC3EE5, TRAES3BF142600020CFD_g, EPlTAEG00000003045, Traes_2DS_E54A01B1B, TRAES3BF026500190CFD_g,
Traes_5BL_B6F59E7B61, Traes_2AL_5B9A46790, Traes_6AS_44D2B4693, TRAES3BF089400050CFD_g, EPlTAEG00000000567, Traes_7BS_854EDC6BC1, Traes_2BL_1B7CF183F, EPlTAEG00000009495, TRAES3BF058700020CFD_g, Traes_5BL_1F4D63F12, Traes_7AS_4E621A2501, Traes_5DL_DE6655871, Traes_5AS_E73817521, Traes_2DL_B29FAED37, Traes_6DL_75468CCAB, Traes_4DL_B1F10AE15, Traes_3DL_ACB02DAE4, TRAES3BF168500020CFD_g, Traes_4DL_8F0255401, Traes_2BS_584CC2068, Traes_2BS_3379852DB, Traes_5DL_A69E34227, TRAES3BF034800050CFD_g, Traes_7AS_E060F0347, Traes_6AL_C465E3F6D,
Traes_5DL_25A5AE186, Traes_4AL_8F26C77CE, Traes_5DL_DA19E2C89, Traes_3AS_928B35848, Traes_6AL_78DDE990E, Traes_5AL_E24DCCFF0, Traes_3DL_A740358F6, Traes_3AL_6B9D38F0F, Traes_7BL_0569135E0, EPlTAEG00000000151, Traes_3AS_16C02FAE7, Traes_1BS_6FBF9AB0B, Traes_1AL_C5D62B4CF, Traes_7DL_AB95C8ABA, Traes_3B_4BB082C7E, Traes_6BL_FAF0D3449, Traes_4AS_DABAE8865, Traes_2DL_BEF1D5C65, Traes_4AL_68FAFA3FA, EPlTAEG00000000889, Traes_2BL_6E6C3505A, Traes_2BS_3E10736A3, Traes_3DL_5320E59A6, Traes_5BL_852C4D56F, Traes_7AL_DD2262335,
Traes_2AL_8B4F247AD, Traes_6BL_5BD1DEAB3, Traes_7BL_F9C74E7F5, Traes_4AL_D36AECFD7, EPlTAEG00000004570, Traes_2DS_F4CF6693B, Traes_6DS_1C754D431, Traes_6AL_D7B55F3E6, Traes_4BL_4ECE13F89, Traes_2BL_1F682B0AD, Traes_3DL_605262317, Traes_7AL_42231E70D, Traes_7DL_F51807989, Traes_5BL_579A6892D, Traes_7BL_83E236266, Traes_5BL_6553583DE, Traes_5DL_C10931D13, EPlTAEG00000002811, Traes_4AL_0129C8810, Traes_6AS_0D7F17F06, Traes_5DL_C43A2EA77, Traes_7AS_368D71F99, Traes_4BS_2159A428F, EPlTAEG00000003399, Traes_2DL_F8610D3BF,
Traes_2AL_0380ABB5D, Traes_4BL_5155E6881, Traes_4DS_1A38106551, Traes_2AL_044127979, Traes_2AL_872BEF88D, Traes_4BS_A1A318A6A, EPlTAEG00000002468, Traes_1DL_946226A41, Traes_6BL_D94055950, Traes_1AS_E5B39D122, EPlTAEG00000002061, Traes_7BS_61E48F8D0, TRAES3BF054300010CFD_g, Traes_7AL_DF4C761751, Traes_5BL_92F1359EE, EPlTAEG00000001956, TRAES3BF086600020CFD_g, Traes_3DS_A9E79CB5F, Traes_7AL_008E9B4FC1, Traes_2BS_FC4D5F8FF, Traes_6DL_D38E15362, Traes_1AS_DF4C76175, Traes_2DL_8FF510F11, Traes_3B_7F4348FC3, Traes_6AL_487ACBF08,
Traes_2BS_EA0E899D9, EPlTAEG00000006551, Traes_7AL_7D38CC007, Traes_2AL_44F435468, Traes_5DS_D9B8877D3, Traes_1BL_2CC655472, Traes_4DS_49B5FC871, Traes_5BS_263D46511, Traes_2AS_E6FF6A652, Traes_2BS_EEB8BBB6B, EPlTAEG00000000267, EPlTAEG00000006547, Traes_5DL_46E3AC8D6, Traes_3AL_38FF42AD51, Traes_3DL_568959636, Traes_1AS_17306388F, Traes_4DS_FD852DACD, Traes_5DS_27BF60D68, TRAES3BF007300170CFD_TG, EPlTAEG00000005713, EPlTAEG00000002334, Traes_4BS_FF4B38D5F, Traes_6AS_541AE93BA, Traes_7DL_ADFCB28B3, Traes_3AL_03EB2E1F0,
EPlTAEG00000000524, EPlTAEG00000006427, Traes_2DL_4B06BC921, Traes_1AL_4F38F3938, Traes_2AL_E007C4739, EPlTAEG00000005028, Traes_2AL_DAAECA925, Traes_2DL_F2D868473, Traes_6DL_0472B37E41, TRAES3BF047300050CFD_g, Traes_5AL_4E621A250, Traes_5DL_1ACABB818, Traes_1DS_4E5CD5170, Traes_1BL_D0EF7CC0A, Traes_6BL_F44E00093, Traes_6BL_88C2E7C97, Traes_5AS_148233785, TRAES3BF078900040CFD_g, Traes_3DL_463803781, Traes_2BL_657D93794, Traes_4AL_DED61AE35, TRAES3BF007300410CFD_g, Traes_6AS_FAF0D3449, Traes_2DL_768C1252D, TRAES3BF006400040CFD_g,
Traes_6AS_E389386E3, Traes_3DL_B7D1D4F81, Traes_1AL_D7BDD58BD, Traes_1DL_F9C63990D, Traes_1AL_D25D2A8D7, Traes_7DL_F33E6D715, Traes_6DL_4E31B8DE8, Traes_5AS_C85D0067A, Traes_3AL_48364E4D8, Traes_2AL_529BEA5A4, Traes_4AL_348E237B5, Traes_7DL_99574D413, Traes_1BL_B7318A659, Traes_4DL_3E4AD3406, Traes_2DL_09717E59F, Traes_3DL_4FAB293CD, Traes_4AS_CA2A48F68, Traes_2BL_68B8362B7, Traes_1DL_C7D284CC1, Traes_4AL_111931512, Traes_1BL_565A56AF8, Traes_3AS_0381E1B36, Traes_5BL_3EB4F5E4E, Traes_5DS_BF957F0AF, Traes_4BS_48D46342F,
Traes_1DS_A73892F10, Traes_2DL_E848D9FEE, TRAES3BF072500050CFD_g, Traes_7BS_F2B7D9A9E, Traes_3AL_8EF777719, EPlTAEG00000008016, Traes_2BL_4CF076AAB, TRAES3BF067100060CFD_g, Traes_1DL_34DA24753, Traes_5BL_199A847E4, EPlTAEG00000008365, Traes_4AL_B8348D56E, TRAES3BF057900070CFD_g, Traes_3DL_3E215D878, Traes_2DS_3AB99E493, TRAES3BF067800020CFD_TG, Traes_3DL_C6C6B8329, Traes_7AS_074D242E21, EPlTAEG00000010101, Traes_2DL_213E56BB0, Traes_5BL_9C722323F, Traes_4AL_1B9C06032, Traes_6BL_F5534777D, Traes_4DL_52A1A5EB1, Traes_5BS_F5CC380DC,
Traes_7DL_43C2962F3, Traes_4BS_F4EF6282B, Traes_7AL_97489B1F2, Traes_2BL_43261FCED, Traes_5BL_9E42C04E0, Traes_5AL_F794DA971, TRAES3BF021600220CFD_g, Traes_4DL_89E7DEB82, Traes_1BS_C03FFF7DF, TRAES3BF164100010CFD_TG, TRAES3BF032000030CFD_g, Traes_4BS_F8FD35831, Traes_6AS_631DC4B4E1, Traes_5BS_B5A6A3EF7, Traes_1DL_0714E4142, Traes_4DL_FA5E12311, Traes_2AS_C62620E4D, Traes_4AL_3C52413EA, EPlTAEG00000007725, EPlTAEG00000010011, EPlTAEG00000009361, EPlTAEG00000006382, EPlTAEG00000002561, Traes_2BL_F87C80EDA, Traes_4DL_18ABDFE0C,
EPlTAEG00000010102, Traes_1AL_A77C27C53, Traes_1BS_4E905855D, Traes_5BL_D38C81E4C, EPlTAEG00000003314, Traes_5BL_7DD96EC3F, TRAES3BF012400010CFD_TG, Traes_4DS_5AAF38D73, TRAES3BF060500010CFD_TG, Traes_5BL_4D785175C, Traes_5AL_41E1E3457, EPlTAEG00000008259, Traes_2AS_1171AE3E3, Traes_2DS_FAF0D3449, Traes_5AS_2E8A3DF6D, Traes_7AL_99483DCCC, Traes_5DS_CB97018C5, Traes_2AL_5433C1C0C, TRAES3BF115600220CFD_g, TRAES3BF007300090CFD_TG, Traes_7BL_B84642319, EPlTAEG00000002596, Traes_5BL_D0B8B1422, Traes_4DL_9264FDAD8, Traes_4DL_373599ECC,
Traes_7AL_0E4677CA2, Traes_1AS_82CA57EDC, Traes_1BS_F0520EC18, Traes_7BS_EC1989694, Traes_6AL_7B562D11A, Traes_4BL_37FDD905B, TRAES3BF058200050CFD_g, TRAES3BF029300030CFD_g, Traes_7DL_BCCB7CBE4, Traes_6AL_DAE7F7228, Traes_2DL_7AEA2AF75, EPlTAEG00000002228, Traes_7DL_E046FBCC4, Traes_4AS_B1D4048C4, Traes_1AL_2D4B01C64, Traes_2BS_AA052C2A2, Traes_4AL_AEEF11733, Traes_6BL_262C704651, Traes_1DS_543CC7DC9, Traes_6AS_D5A6B2CDD, Traes_1AL_D76D0163A, Traes_5AL_A9463BF41, EPlTAEG00000010006, Traes_3DL_3899F4596, Traes_7AL_FAF0D3449,
TRAES3BF016000050CFD_g, Traes_4AL_87C7DAF64, TRAES3BF056700020CFD_g, Traes_6BL_6241C19E8, Traes_5BL_2C19FA5A2, Traes_7DL_98846F89F, Traes_7DL_8DA10B8CE, EPlTAEG00000005053, EPlTAEG00000007473, TRAES3BF053100040CFD_TG, Traes_5AL_9BFABBA6B, TRAES3BF066000040CFD_g, Traes_2AL_AB35CA827, Traes_2AL_262C70465, Traes_2BL_FDF4F0BB3, Traes_6DS_320989EBE, Traes_3DL_796D247E4, Traes_4BL_62355968B, Traes_1AL_25F25D8A1, TRAES3BF055300040CFD_g, Traes_2BS_E8D2BD66E, EPlTAEG00000008268, Traes_6BS_A08CF1DF41, Traes_4BS_9DB7DC375, Traes_1AS_EB984B8A2,
Traes_4AL_95E3ABDAD, Traes_3DS_A8ACF02B1, Traes_3AL_E2F7DF9AB, Traes_4AS_AB1EE500C, Traes_4DS_A16C2DB5A, Traes_4BS_262C704652, Traes_2BL_9212477E8, Traes_7BL_28504D281, Traes_6DL_BDCC88E10, Traes_1BL_962F562FC, EPlTAEG00000008336, Traes_6AL_3EE9C21D1, Traes_2BS_EEE045515, Traes_1AL_830763C49, Traes_1AL_013C8AF6B1, Traes_3DL_48A8EF6A7, TRAES3BF054800040CFD_g, Traes_3DL_4CFE5B61E, Traes_5DS_8654EED1E, Traes_4AL_017DF1937, TRAES3BF115600100CFD_g, Traes_1DS_947F6918F, EPlTAEG00000009294, Traes_1BS_2156D66E1, Traes_2AL_FBBF8E526,
Traes_5AL_93D0FAB26, Traes_2DL_DC16D0749, TRAES3BF178200010CFD_RG, TRAES3BF086600050CFD_g, Traes_5DL_7D14C1A38, EPlTAEG00000000161, Traes_1AS_5E3BFF2CA, Traes_6BS_DF44499A6, Traes_6DL_6D9554B9C, Traes_7DL_67AB0F62C, TRAES3BF160500020CFD_g, Traes_7BL_70F494FCE, Traes_5BL_57114C2FE, EPlTAEG00000002982, Traes_6DL_555CC5E1E, Traes_4BL_0E455CCE8, Traes_1AS_ECE644985, Traes_5AL_32C87EDAF, TRAES3BF279000110CFD_g, Traes_5AL_B0C6FEBC9, EPlTAEG00000005727, EPlTAEG00000006183, TRAES3BF076700020CFD_g, Traes_7AS_1B18871EB, Traes_4AL_F61A12118,
Traes_2DS_7CAA07C39, Traes_7BL_0FB0AC067, EPlTAEG00000006204, Traes_3AL_EB7142B35, Traes_4DL_51CE2632E, Traes_4AL_F8A81F1BA, Traes_5DL_1C408ED3D, Traes_6AS_0F9042D13, Traes_6AL_38E8DCF06, Traes_7BS_6105BD86B, Traes_2AL_4E05A50C2, Traes_4AL_575E3ADD4, Traes_1AS_5AE5516B91, Traes_5BS_56C3CD7DA, TRAES3BF082600160CFD_g, EPlTAEG00000006792, Traes_1BS_257079082, Traes_2BL_3B4CBE983, Traes_3B_FAF0D3449, TRAES3BF041300010CFD_g, Traes_5AL_5067926AD, Traes_5BL_4BFE76791, Traes_5DS_903A67B97, Traes_3AS_E6FEFEDCB, Traes_3AS_6E1242A87,
Traes_2DL_A05F79AA8, EPlTAEG00000001714, Traes_7DS_3A130381E, Traes_1BL_FCDA1BB2D, Traes_2DL_EE47AFA8C, Traes_1AS_737669F3E, Traes_5DS_FB851A705, Traes_4AL_E0BD822D2, Traes_1BS_0DE52EE44, EPlTAEG00000006870, Traes_2DS_148233785, Traes_2BL_B2279E4B1, Traes_5DL_BCEFD69DA, TRAES3BF085400020CFD_g, EPlTAEG00000009597, Traes_2BS_0E4C76A6B, Traes_4AL_3C35261D2, Traes_4BL_6FDCC8F1E, Traes_1BL_036AD7CCA, Traes_5BL_1472D645B, Traes_2DL_7AE785AE1, Traes_6DS_D73EF38D7, Traes_7DS_01F89E5C1, TRAES3BF034200030CFD_g, Traes_2AL_6FC0F441E,
Traes_3DS_CA36A3840, Traes_2BS_E5A481317, EPlTAEG00000003642, Traes_1DS_14CEE1B85, EPlTAEG00000003316, Traes_7AL_A435769E4, Traes_2AL_DE4FA1957, Traes_5DL_1F300A759, Traes_3DS_47EDC1C9D, Traes_2DL_AB324879E, Traes_3B_5320E59A63, EPlTAEG00000004544, Traes_2BL_DF9C64D981, Traes_6DL_1EF30A89C, Traes_1DS_EEE087478, Traes_5DS_D3D2DEBD9, Traes_2BS_4B3B4FE8F, Traes_4DL_4E8BBB191, Traes_7BL_8802F6210, TRAES3BF007300110CFD_TG, Traes_6DL_1B9FBE0921, Traes_5BL_49A2F3A53, Traes_7AL_3D82BF484, TRAES3BF266400100CFD_TG, Traes_1DL_42EB3C35E,
Traes_5DL_FBB295249, Traes_3DL_148233785, TRAES3BF140400020CFD_g, Traes_7DL_1679FCAE31, Traes_3AS_50E1D2D63, Traes_5AL_148233785, EPlTAEG00000006034, TRAES3BF017100030CFD_g, Traes_6DL_F11C3C833, Traes_1AS_2B64060A8, EPlTAEG00000007592, Traes_4DS_0A01300F2, EPlTAEG00000008674, Traes_4AS_A538B5587, Traes_1AL_59F8EBE4D, Traes_5DL_0BF6684F3, Traes_2DS_3F067BAD4, EPlTAEG00000009408, Traes_2AS_7AFF65172, Traes_5AL_566EC9CB8, Traes_2AS_C49F67691, Traes_1AS_4939653B1, Traes_1AL_69445B187, EPlTAEG00000001721, Traes_4BS_F7D1DA4BB
